VIP
Organism: Homo sapiens
Evidence: text mining, prediction, high-throughput screens or automatic expansion of pathway diagrams; not curated as such by hand
Identifier: P01282
Protein name: VIP peptides

Text-mined or predicted regulation:
FOS (Protein c-Fos) induces transcription of VIP [GEREDB, PAZAR, RegNetwork, TRED, DoRothEA confidence D; PMID 20688121, 10464293, 1847391]
NR4A2 (Nuclear receptor subfamily 4 group A member 2) induces transcription of VIP [ExTRI; PMID 16999955, 22748824]
CEBPG (CCAAT/enhancer-binding protein gamma) induces transcription of VIP [ExTRI; PMID 16085472]
JUN (Transcription factor Jun) regulates transcription of VIP [PAZAR, RegNetwork, TRED, DoRothEA confidence D; PMID 10464293]
NFKB1 complex induces transcription of VIP [ExTRI; PMID 16085472]
NFKB1+NFKB2 complex induces transcription of VIP [ExTRI; PMID 16085472]
NFKB1+REL complex induces transcription of VIP [ExTRI; PMID 16085472]
NFKB1+RELA complex induces transcription of VIP [ExTRI; PMID 16085472]
NFKB1+RELB complex induces transcription of VIP [ExTRI; PMID 16085472]
NFKB2 complex induces transcription of VIP [ExTRI; PMID 16085472]
NFKB2+REL complex induces transcription of VIP [ExTRI; PMID 16085472]
NFKB2+RELA complex induces transcription of VIP [ExTRI; PMID 16085472]
NFKB2+RELB complex induces transcription of VIP [ExTRI; PMID 16085472]
REL complex induces transcription of VIP [ExTRI; PMID 16085472]
RELA complex induces transcription of VIP [ExTRI; PMID 16085472]
RELA+RELB complex induces transcription of VIP [ExTRI; PMID 16085472]
RELB complex induces transcription of VIP [ExTRI; PMID 16085472]
REL+RELA complex induces transcription of VIP [ExTRI; PMID 16085472]
REL+RELB complex induces transcription of VIP [ExTRI; PMID 16085472]
SP1 (Transcription factor Sp1) induces transcription of VIP [ExTRI; PMID 8948424]
Transcription factors without a cited paper, each regulates transcription of VIP: ATF1, ATF2, ATF4, POU2F1, POU2F2, POU5F1 [RegNetwork, TRED, DoRothEA confidence D]; CEBPA, CTCF, FOXA1, GATA2 [PAZAR, DoRothEA confidence D]